Organism: Denitratisoma oestradiolicum DSM 16959, genome GCF_902813185.1 (Betaproteobacteria); 6 of 46 orthologous groups of one pathway present.

- Cas3, CRISPR-Cas type I system-associated endonuclease/helicase Cas3 (COG1203): DENOEST_RS04370 (WP_170228254.1, 910 aa)
- Cas4, CRISPR/Cas system-associated exonuclease Cas4, RecB family (COG1468): DENOEST_RS19165 (WP_183148328.1, 170 aa), DENOEST_RS19565 (WP_183148386.1, 170 aa)
- Cas1, CRISPR-Cas system-associated integrase Cas1 (COG1518): DENOEST_RS04410 (WP_197970520.1, 306 aa)
- Cas6e, CRISPR-Cas system endoribonuclease Cas6e, RAMP superfamily (COG5934): DENOEST_RS04385 (WP_145771561.1, 349 aa)
- Cas8e, CRISPR-Cas system type I-E effector complex large subunit Cas8e (COG5942): DENOEST_RS04375 (WP_170228253.1, 551 aa)
- Cse2gr11, CRISPR-Cas system type I-E effector complex small subunit Cse2 (COG5949): DENOEST_RS04380 (WP_170228252.1, 192 aa)
Not found in this genome: Csm5 (COG1332), Cmr4 (COG1336), Csm3 (COG1337), Cas2 (COG1343), Cas10 (COG1353), Cmr1 (COG1367), Csm2 (COG1421), Csx1 (COG1517), Csm4 (COG1567), Cas6 (COG1583), Cmr6 (COG1604), Cas5 (COG1688), Cmr3 (COG1769), Cas7 (COG1857), Cas3 (COG2254), Cmr5 (COG3337), Csa3 (COG3415), Cas9 (COG3513), Cas7 (COG3649), Csm6 (COG4006), Cas4 (COG4343), Cas6a (COG5551), Cas10d (COG5930), Cas12a (COG5931), Cas3f (COG5932), Cas5f (COG5933), Cas6f (COG5935), Cas7f (COG5936), Cas8a4 (COG5937), Cas8b1 (COG5938), Cas8b2 (COG5939), Cas8b3 (COG5940), Cas8c (COG5941), Cas8f (COG5943), Cas8g1 (COG5944), Csb1gr7 (COG5945), Csb5gr5 (COG5946), Csc1gr5 (COG5947), Csc2gr7 (COG5948), Csx10gr5 (COG5950)

Pathway or system: CRISPR-Cas system.
